Pyrimidine degradation in Romboutsia sp. CE17

Genome GCF_012317385.1 (Clostridia); 4 of 7 orthologous groups present.

- PncA, Ureidoacrylate amidohydrolase (COG1335; EC 3.5.1.110): HF520_RS08400 (WP_168573596.1, 213 aa)
  (1) (Z)-3-ureidoacrylate + H2O + H(+) = (Z)-3-aminoacrylate + NH4(+) + CO2. (2) (Z)-2-methylureidoacrylate + H2O + H(+) = (Z)-2-methylaminoacrylate + NH4(+) + CO2
- RidA, Enamine deaminase RidA (COG0251; EC 3.5.99.10): HF520_RS00010 (WP_168574859.1, 125 aa), HF520_RS03020 (WP_168572616.1, 127 aa), HF520_RS08425 (WP_168573600.1, 114 aa)
  (1) 2-iminobutanoate + H2O = 2-oxobutanoate + NH4(+). (2) 2-iminopropanoate + H2O = pyruvate + NH4(+)
- NfnB, Malonic semialdehyde reductase (COG0778; EC 1.1.1.298): HF520_RS01250 (WP_168572302.1, 273 aa), HF520_RS04095 (WP_168572817.1, 173 aa), HF520_RS04360 (WP_168572864.1, 270 aa), HF520_RS06525 (WP_243155214.1, 199 aa), HF520_RS08090 (WP_168573540.1, 212 aa)
  3-hydroxypropanoate + NADP(+) = 3-oxopropanoate + NADPH + H(+)
- UraA, Xanthine/uracil permease (COG2233): HF520_RS07160 (WP_168573371.1, 442 aa), HF520_RS09835 (WP_168573861.1, 414 aa), HF520_RS15115 (WP_168574699.1, 452 aa)
Not found in this genome: SsuD (COG2141), YdfG (COG4221), RutF (COG1853)
